Pathway: Spliceosome - Sorghum bicolor (sorghum)
KEGG pathway sbi03040
Organism: Sorghum bicolor (sorghum) (Eukaryotes > Plants > Monocots > Grass family)
Genes are placed on KEGG's reference pathway by orthology. The organism may not use every step.
Class: Genetic Information Processing > Transcription

[Genes]
* 8074046: DEAD-box ATP-dependent RNA helicase 42 [K12811; EC 5.6.2.7]
* 8080853: DEAD-box ATP-dependent RNA helicase 42 [K12811; EC 5.6.2.7]
* 110430204: DEAD-box ATP-dependent RNA helicase 15-like [K12812; EC 5.6.2.7]
* 110433915: DEAD-box ATP-dependent RNA helicase 15 [K12812; EC 5.6.2.7]
* 8064256: pre-mRNA-splicing factor ATP-dependent RNA helicase DEAH1 isoform X1 [K12813; EC 5.6.2.6]
* 8074510: pre-mRNA-splicing factor ATP-dependent RNA helicase DEAH1 [K12813; EC 5.6.2.6]
* 8076847: pre-mRNA-splicing factor ATP-dependent RNA helicase DEAH1 [K12813; EC 5.6.2.6]
* 8084897: pre-mRNA-splicing factor ATP-dependent RNA helicase DEAH1 [K12813; EC 5.6.2.6]
* 8077485: pre-mRNA-splicing factor ATP-dependent RNA helicase DEAH7 [K12815; EC 5.6.2.6]
* 8077090: pre-mRNA-processing factor 17 [K12816]
* 8063417: pre-mRNA-splicing factor 18 [K12817]
* 8083903: pre-mRNA-splicing factor 18 [K12817]
* 8054265: probable pre-mRNA-splicing factor ATP-dependent RNA helicase DEAH5 [K12818; EC 5.6.2.6]
* 8062407: probable pre-mRNA-splicing factor ATP-dependent RNA helicase DEAH5 [K12818; EC 5.6.2.6]
* 8064050: probable pre-mRNA-splicing factor ATP-dependent RNA helicase DEAH4 isoform X1 [K12818; EC 5.6.2.6]
* 8066555: pre-mRNA-splicing factor ATP-dependent RNA helicase DEAH10 [K12818; EC 5.6.2.6]
* 8079212: ATP-dependent RNA helicase DEAH11, chloroplastic isoform X1 [K12818; EC 5.6.2.6]
* 8074058: pre-mRNA-splicing factor SLU7 [K12819]
* 8083713: probable pre-mRNA-splicing factor ATP-dependent RNA helicase DEAH3 isoform X1 [K12820; EC 5.6.2.6]
* 8081170: small nuclear ribonucleoprotein-associated protein N [K11086]
* 110436352: small nuclear ribonucleoprotein Sm D1-like [K11087]
* 8070571: small nuclear ribonucleoprotein Sm D1 [K11087]
* 8054285: small nuclear ribonucleoprotein Sm D2 isoform X1 [K11096]
* 8068671: small nuclear ribonucleoprotein Sm D2 [K11096]
* 110434419: small nuclear ribonucleoprotein SmD3b-like [K11088]
* 8078866: small nuclear ribonucleoprotein SmD3b [K11088]
* 8079513: small nuclear ribonucleoprotein E [K11097]
* 110433363: uncharacterized protein LOC110433363 [K11098]
* 8077205: probable small nuclear ribonucleoprotein F [K11098]
* 8078782: probable small nuclear ribonucleoprotein F [K11098]
* 8060670: probable small nuclear ribonucleoprotein G [K11099]
* 8080416: probable small nuclear ribonucleoprotein G [K11099]
* 8083888: U1 small nuclear ribonucleoprotein 70 kDa [K11093]
* 8084932: U1 small nuclear ribonucleoprotein 70 kDa [K11093]
* 8076009: U1 small nuclear ribonucleoprotein A [K11091]
* 8068597: U1 small nuclear ribonucleoprotein C-2 [K11095]
* 8078373: U1 small nuclear ribonucleoprotein C-1 isoform X1 [K11095]
* 110433979: pre-mRNA-processing protein 40A isoform X1 [K12821]
* 8075609: RNA-binding protein 25 isoform X1 [K12822]
* 110433588: DEAD-box ATP-dependent RNA helicase 40-like isoform X1 [K12823; EC 5.6.2.7]
* 110435585: DEAD-box ATP-dependent RNA helicase 40-like [K12823; EC 5.6.2.7]
* 8056154: DEAD-box ATP-dependent RNA helicase 30 [K12823; EC 5.6.2.7]
* 8078479: DEAD-box ATP-dependent RNA helicase 14 isoform X4 [K12823; EC 5.6.2.7]
* 8084338: DEAD-box ATP-dependent RNA helicase 20 [K12823; EC 5.6.2.7]
* 8067131: pre-mRNA-processing protein 40C isoform X1 [K12824]
* 8075105: transcription initiation factor TFIID subunit 15b [K13098]
* 8061406: U2 small nuclear ribonucleoprotein A' [K11092]
* 8081113: U2 small nuclear ribonucleoprotein B'' [K11094]
* 8054094: probable splicing factor 3A subunit 1 [K12825]
* 8054294: splicing factor 3A subunit 2 [K12826]
* 8057452: splicing factor SF3a60 homolog [K12827]
* 8068027: splicing factor SF3a60 homolog [K12827]
* 8069963: splicing factor 3B subunit 1 [K12828]
* 8069247: splicing factor 3B subunit 2 [K12829]
* 8057539: spliceosome-associated protein 130 A [K12830]
* 8063686: splicing factor 3B subunit 3 isoform X1 [K12830]
* 110430206: splicing factor 3B subunit 4-like isoform X1 [K12831]
* 110433766: spliceosome-associated protein 49-like [K12831]
* 8070527: splicing factor 3B subunit 4 [K12831]
* 8059073: uncharacterized protein At4g14342 [K12832]
* 8077862: uncharacterized protein At4g14342 [K12832]
* 8057079: splicing factor 3B subunit 6-like protein [K12833]
* 8060728: PHD finger-like domain-containing protein 5B [K12834]
* 8082552: PHD finger-like domain-containing protein 5B [K12834]
* 8081075: DEAD-box ATP-dependent RNA helicase 24 [K12835; EC 5.6.2.7]
* 110432231: splicing factor U2af small subunit A-like [K12836]
* 8063598: splicing factor U2af small subunit B [K12836]
* 8080823: splicing factor U2af small subunit B [K12836]
* 110435658: splicing factor U2af large subunit A isoform X1 [K12837]
* 8070230: splicing factor U2af large subunit B isoform X2 [K12837]
* 8070235: splicing factor U2af large subunit B [K12837]
* 8080599: splicing factor U2af large subunit A [K12837]
* 8068537: survival of motor neuron-related-splicing factor 30 [K12839]
* 8071349: DNA-damage-repair/toleration protein DRT111, chloroplastic [K12840]
* 8079403: protein RRC1 [K12842]
* 110435111: sm-like protein LSM2 [K12621]
* 8067850: sm-like protein LSM2 [K12621]
* 8060974: sm-like protein LSM3B [K12622]
* 8073979: probable U6 snRNA-associated Sm-like protein LSm4 [K12623]
* 8076844: sm-like protein LSM5 [K12624]
* 110434907: U6 snRNA-associated Sm-like protein LSm6 [K12625]
* 8070969: U6 snRNA-associated Sm-like protein LSm6 [K12625]
* 8077679: sm-like protein LSM7 [K12626]
* 110430611: sm-like protein LSM8 [K12627]
* 110434704: protein RDM16 isoform X1 [K12843]
* 8082648: U4/U6 small nuclear ribonucleoprotein PRP4-like protein [K12662]
* 8057395: peptidyl-prolyl cis-trans isomerase CYP22 [K09567; EC 5.2.1.8]
* 8055974: U4/U6 small nuclear ribonucleoprotein Prp31 homolog [K12844]
* 8078864: NHP2-like protein 1 [K12845]
* 8085664: NHP2-like protein 1 [K12845]
* 8061556: U4/U6.U5 small nuclear ribonucleoprotein 27 kDa protein [K12846]
* 8065093: U4/U6.U5 tri-snRNP-associated protein 2 [K12847]
* 8063527: SART-1 family protein DOT2 [K11984]
* 8084372: zinc finger matrin-type protein 2 [K12848]
* 8062587: pre-mRNA-splicing factor 38 [K12849]
* 8070722: pre-mRNA splicing factor SR-like 1 [K12850]
* 8072720: pre-mRNA splicing factor SR-like 1 isoform X1 [K12850]
* 8065086: 110 kDa U5 small nuclear ribonucleoprotein component CLO [K12852]
* 8063540: DExH-box ATP-dependent RNA helicase DExH12 [K12854; EC 5.6.2.6]
* 8066485: DExH-box ATP-dependent RNA helicase DExH12 [K12854; EC 5.6.2.6]
* 8080211: DExH-box ATP-dependent RNA helicase DExH12 [K12854; EC 5.6.2.6]
* 8067217: protein STABILIZED1 [K12855]
* 8070895: pre-mRNA-processing-splicing factor 8A [K12856]
* 8069357: U5 small nuclear ribonucleoprotein 40 kDa protein [K12857]
* 8062925: DEAD-box ATP-dependent RNA helicase 21 [K12858; EC 5.6.2.7]
* 8068309: DEAD-box ATP-dependent RNA helicase 21 [K12858; EC 5.6.2.7]
* 8055232: thioredoxin-like protein YLS8 [K12859]
* 8065492: thioredoxin-like protein YLS8 [K12859]
* 8075607: thioredoxin-like protein YLS8 [K12859]
* 8059260: pre-mRNA-processing factor 19 [K10599; EC 2.3.2.27]
* 8063283: cell division cycle 5-like protein [K12860]
* 8079826: cell division cycle 5-like protein [K12860]
* 8074502: pre-mRNA-splicing factor SPF27 homolog isoform X1 [K12861]
* 110436336: protein pleiotropic regulatory locus 1 [K12862]
* 8067892: protein CWC15 homolog [K12863]
* 8079498: protein CWC15 homolog [K12863]
* 110434367: beta-catenin-like protein 1 [K12864]
* 110435381: heat shock cognate 70 kDa protein-like [K03283]
* 8054132: heat shock 70 kDa protein 6, chloroplastic [K03283]
* 8057776: heat shock 70 kDa protein [K03283]
* 8061221: stromal 70 kDa heat shock-related protein, chloroplastic [K03283]
* 8072550: probable mediator of RNA polymerase II transcription subunit 37c [K03283]
* 8074234: probable mediator of RNA polymerase II transcription subunit 37c [K03283]
* 8081494: heat shock cognate 70 kDa protein [K03283]
* 8081495: heat shock cognate 70 kDa protein isoform X1 [K03283]
* 8081496: heat shock cognate 70 kDa protein [K03283]
* 8084921: heat shock cognate 70 kDa protein [K03283]
* 8084928: heat shock cognate 70 kDa protein [K03283]
* 8084930: heat shock cognate 70 kDa protein 2 [K03283]
* 8059354: E3 ubiquitin-protein ligase Smurf1 [K12865]
* 8075185: SNW/SKI-interacting protein [K06063]
* 8080041: SNW/SKI-interacting protein [K06063]
* 8073102: pre-mRNA-splicing factor SYF1 [K12867]
* 8065609: pre-mRNA-splicing factor syf2 [K12868]
* 8054178: crooked neck-like protein 1 [K12869]
* 8076963: crooked neck-like protein 1 [K12869]
* 8072425: pre-mRNA-splicing factor ISY1 homolog [K12870]
* 8057814: peptidyl-prolyl cis-trans isomerase CYP18-2 [K12733; EC 5.2.1.8]
* 8069245: coiled-coil domain-containing protein 12 [K12871]
* 8072573: zinc finger CCCH domain-containing protein 40 [K12872]
* 8073843: zinc finger CCCH domain-containing protein 40 [K12872]
* 110430370: protein BUD31 homolog 2 [K12873]
* 8058939: protein BUD31 homolog 1 [K12873]
* 8077122: intron-binding protein aquarius [K12874]
* 110431408: formin-like protein 5 [K12875]
* 8084458: DEAD-box ATP-dependent RNA helicase 2 [K13025; EC 5.6.2.7]
* 8061422: RNA-binding protein 8A [K12876]
* 8069545: RNA-binding protein 8A [K12876]
* 8071298: uncharacterized RNA-binding protein C23A1.09 [K12876]
* 8063753: protein mago nashi homolog [K12877]
* 8064355: protein mago nashi homolog [K12877]
* 8078017: THO complex subunit 1 isoform X2 [K12878]
* 8078728: THO complex subunit 2 [K12879]
* 8084169: THO complex subunit 2 isoform X1 [K12879]
* 8071866: THO complex subunit 3 [K12880]
* 8061518: THO complex subunit 4D [K12881]
* 8069134: THO complex subunit 4B isoform X1 [K12881]
* 8075639: THO complex subunit 4D [K12881]
* 8084918: THO complex subunit 4A [K12881]
* 8155439: uncharacterized protein LOC8155439 [K12881]
* 8082662: LOW QUALITY PROTEIN: nuclear cap-binding protein subunit 1 [K12882]
* 8059673: nuclear cap-binding protein subunit 2 [K12883]
* 8056492: UBP1-associated protein 2B [K12741]
* 8060654: glycine-rich RNA-binding protein 8 [K12741]
* 8064104: glycine-rich RNA-binding protein 2, mitochondrial [K12741]
* 8066695: UBP1-associated protein 2A [K12741]
* 8074505: UBP1-associated protein 2A [K12741]
* 8076737: heterogeneous nuclear ribonucleoprotein 1 [K12741]
* 8079548: UBP1-associated protein 2B [K12741]
* 8084824: UBP1-associated protein 2C [K12741]
* 8084829: heterogeneous nuclear ribonucleoprotein 1 [K12741]
* 8085536: heterogeneous nuclear ribonucleoprotein A3 [K12741]
* 110430546: serine/arginine-rich-splicing factor SR34-like isoform X1 [K12890]
* 8079637: serine/arginine-rich splicing factor SR30 isoform X1 [K12890]
* 8082304: serine/arginine-rich-splicing factor SR34 [K12890]
* 110432886: serine/arginine-rich splicing factor SC35-like isoform X1 [K12891]
* 110436787: serine/arginine-rich splicing factor SC35-like isoform X1 [K12891]
* 8080466: serine/arginine-rich splicing factor SC35 isoform X1 [K12891]
* 8055045: serine/arginine-rich splicing factor RS41 isoform X2 [K12893]
* 8059482: serine/arginine-rich splicing factor RS31 [K12893]
* 8065977: serine/arginine-rich splicing factor RS31 [K12893]
* 110430309: serine/arginine-rich splicing factor RS2Z33-like [K12896]
* 110434668: serine/arginine-rich splicing factor RSZ23-like [K12896]
* 8059125: serine/arginine-rich splicing factor RS2Z32 isoform X2 [K12896]
* 8065435: serine/arginine-rich splicing factor RSZ21A [K12896]
* 8067361: serine/arginine-rich splicing factor RS2Z32 [K12896]
* 8080922: serine/arginine-rich splicing factor RS2Z33 [K12896]
* 8082722: serine/arginine-rich splicing factor RSZ21A [K12896]
* 8069209: serine/arginine-rich splicing factor SR45a isoform X1 [K12897]
* 8073514: serine/arginine-rich splicing factor SR45a [K12897]
* 8063521: serine/arginine-rich SC35-like splicing factor SCL33 isoform X2 [K12900]
* 8080764: serine/arginine-rich SC35-like splicing factor SCL33 [K12900]
* 8080788: serine/arginine-rich SC35-like splicing factor SCL28 [K12900]
* 8086033: serine/arginine-rich SC35-like splicing factor SCL30 [K12900]
* 8155680: serine/arginine-rich SC35-like splicing factor SCL30 isoform X1 [K12900]
